Proqueforti (Penicillium-GEMs): tryptoquialanine biosynthesis
Organism: Penicillium roqueforti
3 reactions and 5 genes.
The model file names no subsystems; reactions are grouped by the subsystem or pathway that their identifiers have in BiGG, VMH, KEGG or MetaCyc, so a group may be only a fragment of its pathway.

1. no name ENZRXN-23813
   15,15-dimethyl-2-epi-fumiquinazoline A + H+ + NADPH + oxygen => NADP+ + ammonia + (2R)-3-[(9S, 9aR)-9-hydroxy-2,2-dimethyl-3-oxo-1H, 2H, 3H, 9H, 9aH-imidazolidino[1,2-a] indol-9-yl]-2-(2-acetyl-4-oxo-3,4-dihydroquinazolin-3-yl) propanoate  (CCO-CYTOSOL)
   Genes: PROQFM164_S06g000378

2. no name ENZRXN-23816
   tryptoquialanone + NADPH + H+ => tryptoquialanol + NADP+  (CCO-CYTOSOL)
   Genes: PROQFM164_S01g001208 or PROQFM164_S02g002094 or PROQFM164_S03g001177

3. no name ENZRXN-23804
   NAD(P)H + fumiquinazoline F + oxygen + 2 H+ => H2O + fumiquinazoline F-indoline-3'-ol + NAD(P)+  (CCO-CYTOSOL)
   Genes: PROQFM164_S01g002442

Genes: PROQFM164_S06g000378, PROQFM164_S01g001208, PROQFM164_S02g002094, PROQFM164_S03g001177, PROQFM164_S01g002442